Organism: Christensenella minuta DSM 22607, genome GCF_003628755.1 (Clostridia); 8 of 10 orthologous groups of one pathway present.

- PyrB, Asparta (COG0540; Hte carbamoyltransferase, catalytic subunit): B1H56_RS02505 (WP_066521509.1, 306 aa)
- AllB, Dihydroorotase (COG0044; EC 3.5.2.3): B1H56_RS04980 (WP_066518297.1, 426 aa)
- PyrD, Dihydroorotate dehydrogenase (COG0167; EC 1.3.5.2): B1H56_RS04960 (WP_066518302.1, 304 aa)
- PyrE, Orotate phosphoribosyltransferase (COG0461; EC 2.4.2.10): B1H56_RS04955 (WP_197502968.1, 194 aa)
- PyrF, Orotidine-5'-phosphate decarboxylase (COG0284; EC 4.1.1.23): B1H56_RS04975 (WP_066518298.1, 310 aa)
- Adk, Adenylate kinase (COG0563; EC 2.7.4.3): B1H56_RS10140 (WP_066522688.1, 207 aa)
- PyrH, Uridylate kinase (COG0528; EC 2.7.4.22): B1H56_RS04120 (WP_187161451.1, 236 aa)
- PyrG, CTP synthase (UTP-ammonia lyase) (COG0504; EC 6.3.4.2): B1H56_RS02055 (WP_121418958.1, 536 aa)
Not found in this genome: PyrC (COG0418), Ndk (COG0105)

Pathway or system: Pyrimidine biosynthesis.
